A KEGG organism pathway
Organism: Leuconostoc carnosum (Prokaryotes > Bacteria > Bacilli > Leuconostoc)
Genes are placed on KEGG's reference pathway by orthology. The organism may not use every step.

Reactions
  L-Selenocysteine => L-Alanine + Hydrogen selenide. L-Selenocysteine + Reduced acceptor <=> Hydrogen selenide + L-Alanine + Acceptor (R03599, EC 4.4.1.16). Catalysed by cysteine desulfurase / selenocysteine lyase: C270_01260.
  L-Selenocysteine => L-Selenocystathionine. O-Phosphorylhomoserine + L-Selenocysteine <=> L-Selenocystathionine + Orthophosphate (R04944, EC 2.5.1.48). Catalysed by cystathionine gamma-synthase: C270_01345.
  L-Selenocystathionine => Selenohomocysteine. L-Selenocystathionine + H2O <=> Selenohomocysteine + Ammonia + Pyruvate (R04941, EC 4.4.1.13). Catalysed by cysteine-S-conjugate beta-lyase: C270_01350, C270_04305.
  Selenohomocysteine => L-Selenomethionine. Selenohomocysteine + 5-Methyltetrahydropteroyltri-L-glutamate <=> L-Selenomethionine + Tetrahydropteroyltri-L-glutamate (R09365, EC 2.1.1.14). Catalysed by 5-methyltetrahydropteroyltriglutamate--homocysteine methyltransferase: C270_05240.
  L-Selenomethionine => Selenomethionyl-tRNA(Met). ATP + L-Selenomethionine + tRNA(Met) <=> AMP + Diphosphate + Selenomethionyl-tRNA(Met) (R04773, EC 6.1.1.10). Catalysed by methionyl-tRNA synthetase: C270_06510.
  L-Selenocysteine => L-Selenocystathionine. O-Succinyl-L-homoserine + L-Selenocysteine <=> L-Selenocystathionine + Succinate (R04946, EC 2.5.1.48). Catalysed by cystathionine gamma-synthase: C270_01345.
  Selenite => Hydrogen selenide. Hydrogen selenide + 3 NADP+ + 3 H2O <=> Selenite + 3 NADPH + 5 H+ (R03596, EC 1.8.1.9). Catalysed by thioredoxin reductase (NADPH): C270_02455, C270_05880.
  Methylselenic acid => Methaneselenol. 2 NADPH + 2 H+ + Methylselenic acid <=> 2 NADP+ + 2 H2O + Methaneselenol (R09372, EC 1.8.1.9). Catalysed by thioredoxin reductase (NADPH): C270_02455, C270_05880.

The pathway described above: Selenocompound metabolism - Leuconostoc carnosum
KEGG pathway lcn00450
Class: Metabolism > Metabolism of other amino acids
